L-histidine degradation into L-glutamate in Actinomadura logoneensis

Class: Amino-acid degradation. Proteins placed by automatic annotation (unreviewed entries).

Sub-pathway: N-formimidoyl-L-glutamate from L-histidine
Step 1 of 3: histidine ammonia-lyase (EC 4.3.1.3). Genes: hutH (DZF91_28310, A0A372JE83)
  L-histidine = trans-urocanate + NH4(+) [RHEA:21232]
Step 2 of 3: urocanate hydratase (EC 4.2.1.49). Genes: hutU (DZF91_17955, A0A372JJV2)
  4-imidazolone-5-propanoate = trans-urocanate + H2O [RHEA:13101]
Step 3 of 3: imidazolonepropionase (EC 3.5.2.7). Genes: hutI (DZF91_28125, A0A372JEX0)
  4-imidazolone-5-propanoate + H2O = N-formimidoyl-L-glutamate [RHEA:23660]
